Murein Recycling in Leeia oryzae DSM 17879
Subsystem of EMBL GEMs Leeia oryzae DSM 17879, a genome-scale metabolic model of Leeia oryzae DSM 17879. It holds 29 reactions and 25 genes.
The model file names no subsystems; reactions are grouped by the subsystem or pathway that their identifiers have in BiGG, VMH, KEGG or MetaCyc, so a group may be only a fragment of its pathway.

- D-Alanyl-D-alanine + H2O => 2 D-Alanine in the cytosol. D-alanine-D-alanine dipeptidase (EC 3.4.13.22), encoded by WP_018152912.1.
- H2O + Two disacharide linked murein units, pentapeptide crosslinked tetrapeptide (A2pm->D-ala) (middle of chain) => Two linked disacharide pentapeptide and tetrapeptide murein units (uncrosslinked, middle of chain) in the periplasm. Murein D,D-endopeptidase (murein5px4p) (periplasm), encoded by WP_018150560.1 or WP_083917390.1.
- H2O + Three disacharide linked murein units (tetrapeptide crosslinked tetrapeptide (A2pm->D-ala) & tetrapeptide corsslinked tetrapeptide (A2pm->D-ala)) (middle of chain) => Three disacharide linked murein units (tetrapeptide crosslinked tetrapeptide (A2pm->D-ala), one uncrosslinked tetrapaptide) (middle of chain) in the periplasm. Murein D,D-endopeptidase (murein4px4px4p) (periplasm), encoded by WP_018150560.1 or WP_083917390.1.
- Three disacharide linked murein units (tetrapeptide crosslinked tetrapeptide (A2pm->D-ala), one uncrosslinked tetrapaptide) (middle of chain) => N-Acetyl-D-glucosamine(anhydrous)N-Acetylmuramyl-tetrapeptide + Two disacharide linked murein units, tetrapeptide corsslinked tetrapeptide (A2pm->D-ala) (middle of chain) in the periplasm. Murein lytic transglycosylase (murein4px4p4p) (periplasm), encoded by WP_018149900.1 or WP_018150114.1 or WP_018150550.1 or WP_018151991.1 or WP_051078303.1 or WP_083917496.1.
- N-Acetyl-D-glucosamine(anhydrous)N-Acetylmuramyl-tetrapeptide + H2O => L-alanine-D-glutamate-meso-2,6-diaminoheptanedioate-D-alanine + N-Acetyl-D-glucosamine(anhydrous)N-Acetylmuramic acid in the periplasm. N-Acetyl-D-glucosamine(anhydrous)N-Acetylmuramyl-tetrapeptide amidase (periplasm), encoded by WP_018151942.1.
- ATP [cytosol] + H2O [cytosol] + L-alanine-D-glutamate-meso-2,6-diaminoheptanedioate-D-alanine [periplasm] => L-alanine-D-glutamate-meso-2,6-diaminoheptanedioate-D-alanine [cytosol] + ADP [cytosol] + H+ [cytosol] + Phosphate [cytosol]. Tetrapeptide (LalaDgluMdapDala) transport via ABC system (periplasm), encoded by WP_018152709.1 and WP_018152711.1 and WP_018152712.1 and WP_018152713.1 and WP_033375676.1.
- L-alanine-D-glutamate-meso-2,6-diaminoheptanedioate-D-alanine + ATP + UDP-N-acetylmuramate => ADP + H+ + Phosphate + UDP-N-acetylmuramoyl-L-alanyl-D-gamma-glutamyl-meso-2,6-diaminopimelate-D-alanine in the cytosol. UDP-N-acetylmuramate:L-alanyl-gamma-D-glutamyl-meso-diaminopimelate-D-alanine ligase, encoded by WP_018152400.1.
- H2O + UDP-N-acetylmuramoyl-L-alanyl-D-gamma-glutamyl-meso-2,6-diaminopimelate-D-alanine => D-Alanine + UDP-N-acetylmuramoyl-L-alanyl-D-gamma-glutamyl-meso-2,6-diaminopimelate in the cytosol. UDP-N-acetylmuramoyl-L-alanyl-D-gamma-glutamyl-meso-2,6-diaminopimelate-D-alanine L,D-carboxypeptidase, no gene assigned.
- N-Acetyl-D-glucosamine(anhydrous)N-Acetylmuramic acid [periplasm] + H+ [periplasm] => N-Acetyl-D-glucosamine(anhydrous)N-Acetylmuramic acid [cytosol] + H+ [cytosol]. GlcNAc-anhMurNAc transport in via proton symport (periplasm), encoded by WP_018152860.1.
- N-Acetyl-D-glucosamine(anhydrous)N-Acetylmuramic acid + H2O => N-Acetyl-D-glucosamine + 1,6-anhydrous-N-Acetylmuramate in the cytosol. N-Acetyl-D-glucosamine(anhydrous)N-Acetylmuramyl beta -1,4-N-acetylglucosaminidase, encoded by WP_026182358.1.
- N-Acetyl-D-glucosamine + ATP => N-Acetyl-D-glucosamine 6-phosphate + ADP + H+ in the cytosol. N-acetylglucosamine kinase (EC 2.7.1.59), no gene assigned.
- 1,6-anhydrous-N-Acetylmuramate + ATP + H2O => N-acetylmuramate 6-phosphate + ADP + H+ in the cytosol. 1,6-anhydrous-N-Acetylmuramate kinase, encoded by WP_018150587.1.
- N-Acetyl-D-glucosamine(anhydrous)N-Acetylmuramyl-tetrapeptide [periplasm] + H+ [periplasm] => N-Acetyl-D-glucosamine(anhydrous)N-Acetylmuramyl-tetrapeptide [cytosol] + H+ [cytosol]. GlcNAc-anhMurNAc tetrapeptide transport in via proton symport (periplasm), encoded by WP_018152860.1.
- N-Acetyl-D-glucosamine(anhydrous)N-Acetylmuramyl-tetrapeptide + H2O => L-alanine-D-glutamate-meso-2,6-diaminoheptanedioate-D-alanine + N-Acetyl-D-glucosamine(anhydrous)N-Acetylmuramic acid in the cytosol. N-Acetyl-D-glucosamine(anhydrous)N-Acetylmuramyl-tetrapeptide amidase, encoded by WP_018151962.1.
- N-Acetyl-D-glucosamine(anhydrous)N-Acetylmuramyl-tetrapeptide + H2O => N-Acetyl-D-glucosamine + 1,6-anhydrous-N-Acetylmuramyl-tetrapeptide in the cytosol. N-Acetyl-D-glucosamine(anhydrous)N-Acetylmuramyl-tetrapeptide beta -1,4-N-acetylglucosaminidase, encoded by WP_026182358.1.
- 1,6-anhydrous-N-Acetylmuramyl-tetrapeptide + H2O => L-alanine-D-glutamate-meso-2,6-diaminoheptanedioate-D-alanine + 1,6-anhydrous-N-Acetylmuramate in the cytosol. Anhydrous-N-Acetylmuramyl-tetrapeptide amidase, encoded by WP_018151962.1.
- H2O + Two disacharide linked murein units, tetrapeptide corsslinked tetrapeptide (A2pm->D-ala) (middle of chain) => Two linked disacharide tetrapeptide murein units (uncrosslinked, middle of chain) in the periplasm. Murein D,D-endopeptidase (murein4px4p) (periplasm), encoded by WP_018150560.1 or WP_083917390.1.
- Two linked disacharide tetrapeptide murein units (uncrosslinked, middle of chain) => 2 N-Acetyl-D-glucosamine(anhydrous)N-Acetylmuramyl-tetrapeptide in the periplasm. Murein lytic transglycosylase (murein4p4p) (periplasm), encoded by WP_018149900.1 or WP_018150114.1 or WP_018150550.1 or WP_018151991.1 or WP_051078303.1 or WP_083917496.1.
- H2O + Two disacharide linked murein units, tripeptide crosslinked tripeptide (A2pm->A2pm) (middle of chain) => Two linked disacharide tripeptide murein units (uncrosslinked, middle of chain) in the periplasm. Murein L,D-endopeptidase (murein3px3p) (periplasm), encoded by WP_018151936.1 or WP_018152324.1 or WP_051078247.1 or WP_083917468.1 or WP_083917500.1.
- Two linked disacharide tripeptide murein units (uncrosslinked, middle of chain) => 2 N-Acetyl-D-glucosamine(anhydrous)N-Acetylmuramyl-tripeptide in the periplasm. Murein lytic transglycosylase (murein3p3p) (periplasm), encoded by WP_018149900.1 or WP_018150114.1 or WP_018150550.1 or WP_018151991.1 or WP_051078303.1 or WP_083917496.1.
- N-Acetyl-D-glucosamine(anhydrous)N-Acetylmuramyl-tripeptide + H2O => L-alanine-D-glutamate-meso-2,6-diaminoheptanedioate + N-Acetyl-D-glucosamine(anhydrous)N-Acetylmuramic acid in the periplasm. N-Acetyl-D-glucosamine(anhydrous)N-Acetylmuramyl-tripeptide amidase (periplasm), encoded by WP_018151942.1.
- ATP [cytosol] + H2O [cytosol] + L-alanine-D-glutamate-meso-2,6-diaminoheptanedioate [periplasm] => L-alanine-D-glutamate-meso-2,6-diaminoheptanedioate [cytosol] + ADP [cytosol] + H+ [cytosol] + Phosphate [cytosol]. Tripeptide (LalaDgluMdap) transport via ABC system (periplasm), no gene assigned.
- L-alanine-D-glutamate-meso-2,6-diaminoheptanedioate + ATP + UDP-N-acetylmuramate => ADP + H+ + Phosphate + UDP-N-acetylmuramoyl-L-alanyl-D-gamma-glutamyl-meso-2,6-diaminopimelate in the cytosol. UDP-N-acetylmuramate:L-alanyl-gamma-D-glutamyl-meso-diaminopimelate ligase, encoded by WP_018152400.1.
- N-Acetyl-D-glucosamine(anhydrous)N-Acetylmuramyl-tripeptide [periplasm] + H+ [periplasm] => N-Acetyl-D-glucosamine(anhydrous)N-Acetylmuramyl-tripeptide [cytosol] + H+ [cytosol]. GlcNAc-anhMurNAc tripeptide transport in via proton symport (periplasm), encoded by WP_018152860.1.
- N-Acetyl-D-glucosamine(anhydrous)N-Acetylmuramyl-tripeptide + H2O => L-alanine-D-glutamate-meso-2,6-diaminoheptanedioate + N-Acetyl-D-glucosamine(anhydrous)N-Acetylmuramic acid in the cytosol. N-Acetyl-D-glucosamine(anhydrous)N-Acetylmuramyl-tripeptide amidase, encoded by WP_018151962.1.
- N-Acetyl-D-glucosamine(anhydrous)N-Acetylmuramyl-tripeptide + H2O => N-Acetyl-D-glucosamine + 1,6-anhydrous-N-Acetylmuramyl-tripeptide in the cytosol. N-Acetyl-D-glucosamine(anhydrous)N-Acetylmuramyl-tripeptide beta -1,4-N-acetylglucosaminidase, encoded by WP_026182358.1.
- 1,6-anhydrous-N-Acetylmuramyl-tripeptide + H2O => L-alanine-D-glutamate-meso-2,6-diaminoheptanedioate + 1,6-anhydrous-N-Acetylmuramate in the cytosol. Anhydrous-N-Acetylmuramyl-tripeptide amidase, encoded by WP_018151962.1.
- H2O + Two disacharide linked murein units, pentapeptide corsslinked tripeptide (A2pm->A2pm) (middle of chain) => Two linked disacharide pentapeptide and tripeptide murein units (uncrosslinked, middle of chain) in the periplasm. Murein L,D-endopeptidase (murein5px3p) (periplasm), encoded by WP_018151936.1 or WP_018152324.1 or WP_051078247.1 or WP_083917468.1 or WP_083917500.1.
- Two linked disacharide tetrapeptide and tripeptide murein units (uncrosslinked, middle of chain) => N-Acetyl-D-glucosamine(anhydrous)N-Acetylmuramyl-tripeptide + N-Acetyl-D-glucosamine(anhydrous)N-Acetylmuramyl-tetrapeptide in the periplasm. Murein lytic transglycosylase (murein4p3p) (periplasm), encoded by WP_018149900.1 or WP_018150114.1 or WP_018150550.1 or WP_018151991.1 or WP_051078303.1 or WP_083917496.1.

Genes: WP_018152709.1, WP_018152711.1, WP_018152712.1, WP_018152713.1, WP_033375676.1, WP_018151962.1, WP_018151942.1, WP_026182358.1, WP_018152860.1, WP_018152912.1, WP_018150587.1, WP_018150560.1, WP_083917390.1, WP_018151936.1, WP_018152324.1, WP_051078247.1, WP_083917468.1, WP_083917500.1, WP_018149900.1, WP_018150114.1, WP_018150550.1, WP_018151991.1, WP_051078303.1, WP_083917496.1, WP_018152400.1